Pathway: Tryptophan metabolism - Shewanella psychrotolerans
KEGG pathway spsj00380
Organism: Shewanella psychrotolerans (Prokaryotes > Bacteria > other Gammaproteobacteria > Shewanella)
Genes are placed on KEGG's reference pathway by orthology. The organism may not use every step.
Only part of this genome's gene assignments is listed here.
Class: Metabolism > Amino acid metabolism

Reactions
  3-Hydroxyanthranilate => Cinnavalininate. 2 3-Hydroxyanthranilate + 4 Oxygen <=> Cinnavalininate + 2 Superoxide + 2 Hydrogen peroxide + 2 H+ (R02670, EC 1.11.1.21, 1.11.1.6). Catalysed by catalase: K0I62_03810, katB (K0I62_16155); catalase-peroxidase: katG (K0I62_12250).
  (Indol-3-yl)acetamide => Indole-3-acetate. (Indol-3-yl)acetamide + H2O <=> Indole-3-acetate + Ammonia (R03096, EC 3.5.1.4). Catalysed by amidase: K0I62_02240.
  2-Oxoadipate => Glutaryl-CoA. 2-Oxoadipate + CoA + NAD+ <=> Glutaryl-CoA + CO2 + NADH + H+ (R01933, EC 1.2.1.-). Catalysed by dihydrolipoyl dehydrogenase: lpdA (K0I62_17240); 2-oxoglutarate dehydrogenase E2 component (dihydrolipoamide succinyltransferase): odhB (K0I62_11555).
  Crotonoyl-CoA => (S)-3-Hydroxybutanoyl-CoA. (S)-3-Hydroxybutanoyl-CoA <=> Crotonoyl-CoA + H2O (R03026, EC 4.2.1.17). Catalysed by enoyl-CoA hydratase: K0I62_01350, K0I62_02760; 3-hydroxyacyl-CoA dehydrogenase / enoyl-CoA hydratase / 3-hydroxybutyryl-CoA epimerase: fadJ (K0I62_07080); 3-hydroxyacyl-CoA dehydrogenase / enoyl-CoA hydratase / 3-hydroxybutyryl-CoA epimerase / enoyl-CoA isomerase: fadB (K0I62_00090).
  (S)-3-Hydroxybutanoyl-CoA => Acetoacetyl-CoA. (S)-3-Hydroxybutanoyl-CoA + NAD+ <=> Acetoacetyl-CoA + NADH + H+ (R01975, EC 1.1.1.35). Catalysed by 3-hydroxyacyl-CoA dehydrogenase / enoyl-CoA hydratase / 3-hydroxybutyryl-CoA epimerase: fadJ; 3-hydroxyacyl-CoA dehydrogenase / enoyl-CoA hydratase / 3-hydroxybutyryl-CoA epimerase / enoyl-CoA isomerase: fadB.
  Acetoacetyl-CoA => Acetyl-CoA. 2 Acetyl-CoA <=> CoA + Acetoacetyl-CoA (R00238, EC 2.3.1.9). Catalysed by acetyl-CoA C-acetyltransferase: K0I62_08265.
